A KEGG organism pathway
Organism: Tenacibaculum dicentrarchi (Prokaryotes > Bacteria > Bacteroidota > Tenacibaculum)
Projected from a reference pathway through KEGG orthologs, so not all of it need apply to this organism.

Reaction sequence 1 (genes listed for only part of it)
Step 1: L-Tyrosine <=> 3-(4-Hydroxyphenyl)pyruvate. L-Tyrosine + 2-Oxoglutarate <=> 3-(4-Hydroxyphenyl)pyruvate + L-Glutamate (R00734, EC 2.6.1.1, 2.6.1.9). Catalysed by aspartate aminotransferase: AUW17_12190, AUW17_06785; histidinol-phosphate aminotransferase: AUW17_07415.
Step 2: 3-(4-Hydroxyphenyl)pyruvate => Homogentisate. 3-(4-Hydroxyphenyl)pyruvate + Oxygen <=> Homogentisate + CO2 (R02521, EC 1.13.11.27). Catalysed by 4-hydroxyphenylpyruvate dioxygenase: AUW17_00610.
Step 3: Homogentisate => 4-Maleylacetoacetate. Homogentisate + Oxygen <=> 4-Maleylacetoacetate (R02519, EC 1.13.11.5). Catalysed by homogentisate 1,2-dioxygenase: AUW17_00605.
Step 4: 4-Maleylacetoacetate => 4-Fumarylacetoacetate. Reaction R03181. No gene is listed for this step.
Step 5: 4-Fumarylacetoacetate => Acetoacetate + Fumarate. Acetoacetate + Fumarate <=> 4-Fumarylacetoacetate + H2O (R01364, EC 3.7.1.2). Catalysed by fumarylacetoacetase: AUW17_06110.

Further reactions
  3,4-Dihydroxy-L-phenylalanine => Dopamine. 3,4-Dihydroxy-L-phenylalanine <=> Dopamine + CO2 (R02080, EC 4.1.1.28). Catalysed by aromatic-L-amino-acid/L-tryptophan decarboxylase: AUW17_05700.
  L-Tyrosine => Tyramine. L-Tyrosine <=> Tyramine + CO2 (R00736, EC 4.1.1.28). Catalysed by aromatic-L-amino-acid/L-tryptophan decarboxylase: AUW17_05700.

Name of this pathway: Tyrosine metabolism - Tenacibaculum dicentrarchi
KEGG pathway tdi00350
Class: Metabolism > Amino acid metabolism
